Organism: Denitrobacterium detoxificans NPOH1, genome GCF_001643775.1 (Actinomycetota); 2 of 15 orthologous groups of one pathway present.

- NuoL, Membrane H+-translocase/NADH:ubiquinone oxidoreductase subunit 5 (chain L)/Multisubunit Na+/H+ antiporter, MnhA subunit (COG1009; EC 7.1.1.2): AAY81_RS00345 (WP_066659975.1, 479 aa), AAY81_RS05595 (WP_177168521.1, 638 aa)
- NuoI, Formate hydrogenlyase subunit 6/NADH:ubiquinone oxidoreductase 23 kD subunit (chain I) (COG1143; EC 7.1.1.2): AAY81_RS00365 (WP_066659987.1, 212 aa), AAY81_RS01260 (WP_074777328.1, 372 aa), AAY81_RS05620 (WP_066662452.1, 145 aa), AAY81_RS06755 (WP_066663044.1, 396 aa), AAY81_RS06780 (WP_066663054.1, 214 aa), AAY81_RS07610 (WP_066663462.1, 204 aa), AAY81_RS08300 (WP_240480572.1, 198 aa), AAY81_RS08370 (WP_066663881.1, 406 aa), AAY81_RS09600 (WP_066664473.1, 341 aa), AAY81_RS09750 (WP_066664550.1, 216 aa)
Not found in this genome: NuoB (COG0377), NuoD (COG0649), NuoK (COG0713), NuoA (COG0838), NuoJ (COG0839), NuoC (COG0852), NuoH (COG1005), NuoN (COG1007), NuoM (COG1008), NuoG (COG1034), NuoF (COG1894), NuoE (COG1905), NDUFA12 (COG3761)

Pathway or system: NADH dehydrogenase.
